NAD(+) biosynthesis in Sporolactobacillus inulinus CASD

Class: Cofactor biosynthesis. Proteins placed by automatic annotation (unreviewed entries).

Sub-pathway: nicotinate D-ribonucleotide from nicotinate
Step 1 of 1: nicotinate phosphoribosyltransferase (EC 6.3.4.21). Genes: SINU_01590 (A0A0U1QS45)
  5-phospho-alpha-D-ribose 1-diphosphate + nicotinate + ATP + H2O = nicotinate beta-D-ribonucleotide + ADP + phosphate + diphosphate [RHEA:36163]

Sub-pathway: deamido-NAD(+) from nicotinate D-ribonucleotide
Step 1 of 1: nicotinate-nucleotide adenylyltransferase (EC 2.7.7.18). Genes: nadD (SINU_04040, A0A0U1QR10)
  nicotinate beta-D-ribonucleotide + ATP + H(+) = deamido-NAD(+) + diphosphate [RHEA:22860]

Sub-pathway: NAD(+) from deamido-NAD(+) (L-Gln route)
Step 1 of 1: NAD(+) synthase (glutamine-hydrolyzing) (EC 6.3.5.1). Genes: nadE (SINU_06650, A0A0U1QPG4)
  deamido-NAD(+) + L-glutamine + ATP + H2O = L-glutamate + AMP + diphosphate + NAD(+) + H(+) [RHEA:24384]
